Pathway: Peroxisome - Aminipila luticellarii
KEGG pathway amij04146
Organism: Aminipila luticellarii (Prokaryotes > Bacteria > Clostridia > Aminipila)
Projected from a reference pathway through KEGG orthologs, so not all of it need apply to this organism.
Class: Cellular Processes > Transport and catabolism

[Genes]
- EQM06_06775: long-chain fatty acid--CoA ligase [K01897; EC 6.2.1.3]
- EQM06_10885: long-chain fatty acid--CoA ligase [K01897; EC 6.2.1.3]
- EQM06_10890: long-chain fatty acid--CoA ligase [K01897; EC 6.2.1.3]
- EQM06_11485: NAD(+) diphosphatase [K03426; EC 3.6.1.22]
- EQM06_03355: hydroxymethylglutaryl-CoA lyase [K01640; EC 4.1.3.4]
- EQM06_06470: catalase [K03781; EC 1.11.1.6]
- EQM06_04475: superoxide dismutase [K04564; EC 1.15.1.1]
